Complex: Predicted complex COA8-COX10-SCRN1-SUOX
Organism: Homo sapiens
Complex Portal accession: CPX-15679

Components:
SUOX (Sulfite oxidase, mitochondrial, UniProt P51687)
SCRN1 (Secernin-1, UniProt Q12765)
COX10 (Protoheme IX farnesyltransferase, mitochondrial, UniProt Q12887)
COA8 (Cytochrome c oxidase assembly factor 8, UniProt Q96IL0)

hu.MAP: huMAP3_00973.1
Evidence: machine learning method evidence used in automatic assertion (ECO:0008004)